Pathway: Steroid biosynthesis - Gordonia amarae
KEGG pathway gam00100
Organism: Gordonia amarae (Prokaryotes > Bacteria > Actinomycetota > Gordonia)
Derived from the reference map by orthology, which does not show that the pathway is active here.
Only part of this genome's gene assignments is listed here.
Class: Metabolism > Lipid metabolism

Reactions
- Obtusifoliol => 4alpha-Methyl-5alpha-ergosta-8,14,24(28)-trien-3beta-ol. Obtusifoliol + 3 [Reduced NADPH---hemoprotein reductase] + 3 Oxygen <=> 4alpha-Methyl-5alpha-ergosta-8,14,24(28)-trien-3beta-ol + Formate + 3 [Oxidized NADPH---hemoprotein reductase] + 4 H2O (R05731, EC 1.14.14.154). Catalysed by sterol 14alpha-demethylase: GII34_18275.
- Lanosterol => 4,4-Dimethyl-5alpha-cholesta-8,14,24-trien-3beta-ol. Lanosterol + 3 [Reduced NADPH---hemoprotein reductase] + 3 Oxygen <=> 4,4-Dimethyl-5alpha-cholesta-8,14,24-trien-3beta-ol + Formate + 3 [Oxidized NADPH---hemoprotein reductase] + 4 H2O (R05640, EC 1.14.14.154). Catalysed by sterol 14alpha-demethylase: GII34_18275.
- Lanosterol => 4,4-Dimethyl-5alpha-cholesta-8,14,24-trien-3beta-ol. Lanosterol + 6 Reduced ferredoxin + 6 H+ + 3 Oxygen <=> 4,4-Dimethyl-5alpha-cholesta-8,14,24-trien-3beta-ol + Formate + 6 Oxidized ferredoxin + 4 H2O (R12323, EC 1.14.15.36). Catalysed by sterol 14alpha-demethylase: GII34_18275.
